Glycosaminoglycan degradation - Mya arenaria (softshell)
KEGG pathway maea00531
Organism: Mya arenaria (softshell) (Eukaryotes > Animals > other Protostomes > Mollusks)
The steps and any description are KEGG's general ones. This genome's genes are matched to them by orthology.
Only part of this genome's gene assignments is listed here.
Class: Metabolism > Glycan biosynthesis and metabolism

Heparan sulfate degradation (module M00078, complete in this genome):
1. Heparan sulfate <=> (GlcA)2 (GlcN)1 (GlcNAc)1 (LIdoA)1 (S)4. Heparan sulfate + H2O <=> Heparan sulfate + G13034 (R07811, EC 3.2.1.166). Catalysed by heparanase: 128212350.
2. (GlcA)2 (GlcN)1 (GlcNAc)1 (LIdoA)1 (S)4 => (GlcA)2 (GlcN)1 (GlcNAc)1 (LIdoA)1 (S)3. G13034 + H2O <=> G13035 + Sulfate (R07812, EC 3.1.6.13). Catalysed by iduronate 2-sulfatase: 128229388.
3. (GlcA)2 (GlcN)1 (GlcNAc)1 (LIdoA)1 (S)3 => (GlcA)2 (GlcN)1 (GlcNAc)1 (S)3. G13035 + H2O <=> G13036 + L-Iduronic acid (R07813, EC 3.2.1.76). Catalysed by L-iduronidase: 128210418.
4. (GlcA)2 (GlcN)1 (GlcNAc)1 (S)3 => (GlcA)2 (GlcN)1 (GlcNAc)1 (S)2. Reaction R07814.
5. (GlcA)2 (GlcN)1 (GlcNAc)1 (S)2 => (GlcA)2 (GlcNAc)2 (S)2. Acetyl-CoA + G13037 <=> CoA + G13038 (R07815, EC 2.3.1.78). Catalysed by heparan-alpha-glucosaminide N-acetyltransferase: 128219246.
6. (GlcA)2 (GlcNAc)2 (S)2 => (GlcA)2 (GlcNAc)1 (S)2. G13038 + H2O <=> G13039 + N-Acetyl-D-glucosamine (R07816, EC 3.2.1.50). Catalysed by alpha-N-acetylglucosaminidase: 128214135.
7. (GlcA)2 (GlcNAc)1 (S)2 => (GlcA)2 (GlcNAc)1 (S)1. Reaction R07817.
8. (GlcA)2 (GlcNAc)1 (S)1 => (GlcA)1 (GlcNAc)1 (S)1. G13040 + H2O <=> G09660 + D-Glucuronate (R07818, EC 3.2.1.31). Catalysed by beta-glucuronidase: 128230200.
9. (GlcA)1 (GlcNAc)1 (S)1 => (GlcA)1 (GlcNAc)1. Reaction R07819.

Dermatan sulfate degradation (module M00076, complete in this genome):
1. Dermatan sulfate => (GalNAc)2 (GlcA)1 (LIdoA)1 (S)3. Reaction R07820.
2. (GalNAc)2 (GlcA)1 (LIdoA)1 (S)3 => (GalNAc)2 (GlcA)1 (LIdoA)1 (S)2. G13041 + H2O <=> G13042 + Sulfate (R07821, EC 3.1.6.13). Catalysed by iduronate 2-sulfatase: 128229388.
3. (GalNAc)2 (GlcA)1 (LIdoA)1 (S)2 => (GalNAc)2 (GlcA)1 (S)2. G13042 + H2O <=> G12336 + L-Iduronic acid (R07822, EC 3.2.1.76). Catalysed by L-iduronidase: 128210418.
4. (GalNAc)2 (GlcA)1 (S)2 => (GalNAc)2 (GlcA)1 (S)1. G12336 + H2O <=> G13043 + Sulfate (R07823, EC 3.1.6.12). Catalysed by arylsulfatase B: 128221839, 128221841.
5. (GalNAc)2 (GlcA)1 (S)1 => DWA-2. G13043 + H2O <=> DWA-2 + N-Acetylgalactosamine (R07824, EC 3.2.1.35). Catalysed by hyaluronoglucosaminidase: 128245981.

Keratan sulfate degradation (module M00079, complete in this genome):
1. Keratan sulfate => (Gal)2 (GlcNAc)2 (S)3. Reaction R07805.
2. (Gal)2 (GlcNAc)2 (S)3 => (Gal)2 (GlcNAc)2 (S)2. G01945 + H2O <=> G01977 + Sulfate (R07806, EC 3.1.6.4). Catalysed by N-acetylgalactosamine-6-sulfatase: 128243309.
3. (Gal)2 (GlcNAc)2 (S)2 => (Gal)1 (GlcNAc)2 (S)2. G01977 + H2O <=> G13073 + D-Galactose (R07807, EC 3.2.1.23). Catalysed by beta-galactosidase: 128227062.
4. (Gal)1 (GlcNAc)2 (S)2 => (Gal)1 (GlcNAc)2 (S)1. Reaction R07808.
5. (Gal)1 (GlcNAc)2 (S)1 => (Gal)1 (GlcNAc)1 (S)1. G13074 + H2O <=> G01391 + N-Acetyl-D-glucosamine (R07809, EC 3.2.1.52). Catalysed by hexosaminidase: 128242627.
- Alternative to steps 4-5: (Gal)1 (GlcNAc)2 (S)2 => (Gal)1 (GlcNAc)1 (S)1. G13073 + H2O <=> G01391 + N-Acetyl-D-glucosamine 6-sulfate (R07810, EC 3.2.1.52). Catalysed by hexosaminidase: 128242627.

Further reactions:
- (GalNAc)2 (GlcA)1 (S)2 => DWA-2. G12336 + H2O <=> DWA-2 + N-Acetylgalactosamine 4-sulfate (R07825, EC 3.2.1.35). Catalysed by hyaluronoglucosaminidase: 128245981.
- Hyaluronic acid => (GlcA)2 (GlcNAc)2. Hyaluronic acid + H2O <=> Hyaluronic acid + G00526 (R10905, EC 3.2.1.35). Catalysed by hyaluronoglucosaminidase: 128245981.
- (GlcA)2 (GlcNAc)2 => (GlcA)1 (GlcNAc)2. G00526 + H2O <=> G00711 + D-Glucuronate (R10830, EC 3.2.1.31). Catalysed by beta-glucuronidase: 128230200.

Modules complete in this genome:
- Dermatan sulfate degradation (M00076)
- Chondroitin sulfate degradation (M00077)
- Heparan sulfate degradation (M00078)
- Keratan sulfate degradation (M00079)
